Organism: Marchantia polymorpha. Proteins placed by automatic annotation (unreviewed entries).

Other members. Genes: MARPO_0033s0018 (A0A2R6X677)

Pathway: beta-alanine biosynthesis (amino-acid biosynthesis) in Marchantia polymorpha.
